# Neuroactive ligand signaling - Ictalurus punctatus (channel catfish)
KEGG pathway ipu04082
Organism: Ictalurus punctatus (channel catfish) (Eukaryotes > Animals > Fishes > Siluriformes)
Projected from a reference pathway through KEGG orthologs, so not all of it need apply to this organism.
Class: Environmental Information Processing > Signaling molecules and interaction

Neuroactive ligand signaling is a process where receptors and ligands on the cell membrane initiate intracellular signaling pathways. It plays a crucial role in the development of various brain disorders.

## Interactions and regulation (reference wiring, genes placed by orthology)
* Key: -> activation, -| inhibition, => induced expression, =| repressed expression, --- binding, -+- dissociation, ..> indirect effect, -/- lost interaction, ... state change.
* L-Glutamate is linked to grm1b group (grm1b, grm1a, grm5a, grm5b), grm2a group (grm2a, grm2b, grm3, grm4, grm6a, grm7, grm8b, grm8a, 108271537 [GRM4]), grin3a group (grin3a, grin3ba, grin3bb, grin1b, grin1a, grin2ab, grin2aa, grin2bb, grin2cb, grin2ca, grin2da, grin2db, 108272399 [GRIN2B]), gria1a group (gria1a, gria1b, gria2a, gria2b, gria3a, gria3b, gria4a, gria4b), grik1a group (grik1a, grik1b, grik2, grik3, grik4, grik5, 108279510 [GRIK2]) and slc1a1 group (slc1a1, slc1a2a, slc1a2b, slc1a9, slc1a3a, slc1a3b, slc1a7a, slc1a8a, slc1a7b, 108270573 [SLC1A6], 108271210 [SLC1A6]) (relation type not given)
* grm1b group -> 108260018 [GNAQ]/108260019 [GNAQ]; gnas/108265241 [GNAS]
* 108260018 [GNAQ]/108260019 [GNAQ] -> plcb1l group (plcb1l, plcb3, plcb2, plcb4a, 108258041 [PLCB], 108270307 [PLCB])
* plcb1l group is linked to prkcab group (prkcab, prkcaa, prkcba, prkcbb, prkcg) via Diacylglycerol
* gnas/108265241 [GNAS] -> adcy1a group (adcy1a, adcy1b, adcy2a, adcy2b, adcy3a, adcy5, adcy6b, adcy7, adcy8, adcy9a, 108275460 [ADCY3], si:dkey-206f10.1, 108260803 [ADCY4])
* adcy1a group is linked to prkacaa group (prkacaa, prkacab, prkacbb, prkacba) via 3',5'-Cyclic AMP
* grm2a group -> gnb5a group (gnb5a, gnb5b, gnaia, gnai2a, gnai3, gnai2b, gnai1, gnao1a, gnao1b, gnb1a, gnb1b, gnb2, gnb3a, gnb3b, gng3, gng5, gng7, gng10, gngt1, gngt2b, gng13a, gng13b, gng2, gng12a, gng12b, gnb4a, gng8, si:ch211-286b5.5, si:dkey-204f11.64, 108276218 [GNG12], 108270972 [GNB4])
* gnb5a group -| adcy1b group (adcy1a, adcy1b, adcy2a, adcy2b, adcy3a, adcy5, adcy6b, adcy7, adcy8, adcy9a, gabrr1, gabrr2b, gabrr2a, gabrr3a, 108275460 [ADCY3], si:dkey-206f10.1, 108260803 [ADCY4], 108256477 [GABRR], 108270165 [GABRR])
* Calcium cation/Sodium cation is linked to grin3a group (relation type not given)
* Sodium cation is linked to gria1a group (relation type not given)
* L-Adrenaline/L-Noradrenaline is linked to adra1d group (adra1d, adra1bb, adra1ba, adra1aa, adra1ab), adrb1/adrb2b, adra2a group (adra2a, adra2b, adra2c, adra2da, adra2db, 108260662 [ADRA2C]) and slc6a2 (relation type not given)
* adra1d group -> gna11b group (gna11b, 108271202 [GNA11], 108260018 [GNAQ], 108260019 [GNAQ])
* gna11b group -> plcb1l group
* adra2a group -> gnb5a group
* gnb5a group -| adcy1a group
* adrb1/adrb2b -> gnas/108265241 [GNAS]
* L-Adrenaline/L-Noradrenaline is linked to slc18a2/108265875 [SLC18A1_2] (relation type not given)
* Sodium cation/Calcium cation is linked to grik1a group (relation type not given)
* L-Glutamate is linked to slc17a6b group (slc17a6b, slc17a7a, slc17a7b, slc17a8, slc17a6a) (relation type not given)
* Histamine is linked to hrh1, hrh2a/hrh2b and hrh3/108267321 [HRH3]/108270583 [HRH3] (relation type not given)
* hrh3/108267321 [HRH3]/108270583 [HRH3] -> gnb5a group
* hrh2a/hrh2b -> gnas/108265241 [GNAS]
* hrh1 -> gna11b group
* Histamine is linked to slc18a2/108265875 [SLC18A1_2] (relation type not given)
* 4-Aminobutanoate is linked to gabbr2/gabbr1b/gabbr1a, gabrr1 group (gabrr1, gabrr2b, gabrr2a, gabrr3a, gabra2a, gabra4, gabra5, gabra6a, gabra6b, gabra1, gabrb1, gabrb3, gabrb2a, gabrd, gabrg1, gabrg2, gabrzb, gabrz, gabrb4, 108256477 [GABRR], 108270165 [GABRR], 108268623 [GABRA], 108278460 [GABRA], 108278475 [GABRB], 108272279 [GABRG]) and slc6a1b group (slc6a1b, slc6a1a, slc6a1l, slc6a11b, slc6a22.1, slc6a13, 108264339 [SLC6A12], 108279369 [SLC6A12], 124627011 [SLC6A12], 124627014 [SLC6A12], 108271591 [SLC6A13], 108271734 [SLC6A13], 108279763 [SLC6A13], 108279915 [SLC6A13]) (relation type not given)
* gabbr2/gabbr1b/gabbr1a -> gnb5a group
* Glycine is linked to glra1 group (glra1, glrba, glrbb, glra3) and slc6a9/slc6a5 (relation type not given)
* Cl- is linked to glra1 group (relation type not given)
* 4-Aminobutanoate is linked to slc32a1/108265235 [SLC32A] (relation type not given)
* ATP/ADP/UTP is linked to p2ry1 group (p2ry1, p2ry4, p2ry11, 108274566 [P2RY1], 108275145 [P2RY1], si:dkey-78k11.9, 108263933 [P2RY2], 124628063 [P2RY2], 108264849 [P2RY6], 108256855 [P2RY11], 108257204 [P2RY11], 108257205 [P2RY11], 108257206 [P2RY11], 108257208 [P2RY11], 108257209 [P2RY11], 108257333 [P2RY11], 108261620 [P2RY11], 108261875 [P2RY11], 128628633 [P2RY11], 128629087 [P2RY11], 128629088 [P2RY11]) (relation type not given)
* p2ry1 group -> gna11b group
* ATP is linked to p2ry11 group (p2ry11, 108256855 [P2RY11], 108257204 [P2RY11], 108257205 [P2RY11], 108257206 [P2RY11], 108257208 [P2RY11], 108257209 [P2RY11], 108257333 [P2RY11], 108261620 [P2RY11], 108261875 [P2RY11], 128628633 [P2RY11], 128629087 [P2RY11], 128629088 [P2RY11]) (relation type not given)
* p2ry11 group -> gnas/108265241 [GNAS]
* Acetylcholine is linked to chrm1b group (chrm1b, chrm1a, chrm3a, chrm3b, chrm5b, chrm5a), chrm2b/chrm2a/chrm4a and chrna3 group (chrna3, chrna4b, chrna8, chrna7a, chrna11, chrnb5a, chrnb2, chrnb5b, chrnb4, chrna6, 108274439 [CHRNA7]) (relation type not given)
* chrm2b/chrm2a/chrm4a -> gnb5a group
* chrm1b group -> gna11b group
* Glycine is linked to slc32a1/108265235 [SLC32A] (relation type not given)
* ADP/UDP-glucose is linked to 108280160 [P2RY13] group (108280160 [P2RY13], 108280189 [P2RY13], 108280198 [P2RY12], 108277515 [P2RY14]) (relation type not given)
* 108280160 [P2RY13] group -> gnb5a group
* ATP is linked to p2rx2 group (p2rx2, p2rx1, p2rx3b, p2rx3a, p2rx4a, p2rx5, p2rx8) (relation type not given)
* ATP is linked to adora1b/108255230 [ADORA1]/128633572 [ADORA3] (relation type not given)
* adora1b/108255230 [ADORA1]/128633572 [ADORA3] -> gnas/108265241 [GNAS]
* Adenosine is linked to adora2ab/adora2b (relation type not given)
* adora2ab/adora2b -> gnb5a group
* Sodium cation/Calcium cation is linked to p2rx2 group (relation type not given)
* ache/si:dkey-30c15.17 is linked to chata/108273528 [CHAT] via Choline
* chata/108273528 [CHAT] is linked to slc18a3a/108273604 [SLC18A3] via Acetylcholine
* Sodium cation/Calcium cation is linked to chrna3 group (relation type not given)
* pomca/pomcb -> mc3r/mc4r
* mc3r/mc4r -> gnas/108265241 [GNAS]
* ATP is linked to slc17a9b (relation type not given)
* Dopamine is linked to drd1a/drd1b, drd5a/108269598 [DRD5], drd2b group (drd2b, parietopsin, drd2l, drd2a, drd3, drd4b, drd4a) and slc6a3 (relation type not given)
* drd1a/drd1b -> 108260018 [GNAQ]/108260019 [GNAQ]
* drd2b group -> gnb5a group
* gnb5a group -| adcy5
* drd5a/108269598 [DRD5] -> gnal group (gnal, gnal2, gnas, 108265241 [GNAS])
* gnal group -> adcy5
* adcy5 is linked to prkacaa group via 3',5'-Cyclic AMP
* Dopamine is linked to slc18a2/108265875 [SLC18A1_2] (relation type not given)
* agrp -| mc3r/mc4r
* pomca/pomcb -> ogfrl1 group (ogfrl1, ogfr, oprd1b, oprd1a, oprk1, oprl1, oprm1, 108255127 [OGFR], 108280998 [OGFR], 128628671 [OGFR], 108267332 [OPRK1], 108275540 [OPRL1])
* ogfrl1 group -> gnb5a group
* pdyn -> ogfrl1 group
* penkb/penka -> ogfrl1 group
* pnocb/pnoca -> ogfrl1 group
* tac1 -> tacr1a
* tacr1a -> gna11b group
* Serotonin is linked to htr2cl1 group (htr2cl1, htr2b, htr2ab, 108278586 [HTR2]), htr4 group (htr4, htr6, htr7c, htr7a, 108260501 [HTR4], si:dkey-247m21.3, 108273630 [HTR7]), htr1fb group (htr1fb, htr1fa, htr1b, htr1d, htr1ab, htr5ab, htr5aa, 108255563 [HTR1], 108265150 [HTR1], 108265185 [HTR1], 108275856 [HTR1]), htr3b group (htr3b, htr3a, 108258316 [HTR3], 108260380 [HTR3], 108270621 [HTR3], 108274429 [HTR3], 108274645 [HTR3]) and slc6a4b/slc6a4a (relation type not given)
* htr1fb group -> gnb5a group
* htr4 group -> gnas/108265241 [GNAS]
* htr2cl1 group -> gna11b group
* tac1 -> tacr2
* tacr2 -> gna11b group
* tac3a/tac3b -> tacr3a/tacr3l/108275826 [TACR3]
* tacr3a/tacr3l/108275826 [TACR3] -> gna11b group
* Sodium cation is linked to htr3b group (relation type not given)
* Serotonin is linked to slc18a2/108265875 [SLC18A1_2] (relation type not given)

## Genes
* chata (108262900): choline O-acetyltransferase [K00623; EC 2.3.1.6]
* 108273528: choline O-acetyltransferase [K00623; EC 2.3.1.6]
* si:dkey-30c15.17 (108264160): cAMP-regulated D2 protein isoform X1 [K01049; EC 3.1.1.7]
* ache (108267799): acetylcholinesterase isoform X1 [K01049; EC 3.1.1.7]
* prkcab (108259727): protein kinase C alpha type isoform X1 [K02677; EC 2.7.11.13]
* prkcaa (108273127): protein kinase C, alpha, a isoform X2 [K02677; EC 2.7.11.13]
* chrm1b (108259847): muscarinic acetylcholine receptor M1 [K04129]
* chrm1a (108269030): muscarinic acetylcholine receptor M1 [K04129]
* chrm2b (108268785): muscarinic acetylcholine receptor M2 [K04130]
* chrm2a (108274455): muscarinic acetylcholine receptor M2a [K04130]
* chrm3a (108270417): muscarinic acetylcholine receptor M1 [K04131]
* chrm3b (108274268): muscarinic acetylcholine receptor M3 [K04131]
* chrm4a (108259214): muscarinic acetylcholine receptor M4 [K04132]
* chrm5b (108257652): muscarinic acetylcholine receptor M5b [K04133]
* chrm5a (108269673): muscarinic acetylcholine receptor M5a [K04133]
* adra1aa (108264882): adrenoceptor alpha 1Aa [K04135]
* adra1ab (108276624): alpha-1A adrenergic receptor [K04135]
* adra1bb (108269087): adrenoceptor alpha 1Bb [K04136]
* adra1ba (108278461): alpha-1A adrenergic receptor [K04136]
* adra1d (108260502): adrenergic receptor alpha-1D [K04137]
* adra2a (108259429): adrenergic receptor alpha-2A [K04138]
* adra2b (108264887): alpha-2B adrenergic receptor [K04139]
* 108260662: adrenergic receptor alpha-2C [K04140]
* adra2c (108262932): adrenergic receptor alpha-2C [K04140]
* adra2da (108275442): adrenergic receptor alpha-2C [K04140]
* adra2db (108278623): alpha-2Db adrenergic receptor [K04140]
* adrb1 (108273437): adrenergic receptor beta-1 [K04141]
* adrb2b (108278942): adrenergic receptor beta-2 [K04142]
* drd1a (108274482): D(1) dopamine receptor [K04144]
* drd1b (108278548): dopamine receptor D1b [K04144]
* drd2b (108259734): dopamine receptor D2b [K04145]
* parietopsin (108268534): dopamine receptor D2 [K04145]
* drd2l (108278036): dopamine receptor D2 like [K04145]
* drd2a (108278353): dopamine receptor D2a [K04145]
* drd3 (108256204): dopamine receptor D3 [K04146]
* drd4b (108270559): dopamine receptor D4b [K04147]
* drd4a (108274555): dopamine receptor D4a [K04147]
* hrh1 (108281020): histamine receptor H1 [K04149]
* hrh2a (108274475): histamine receptor H2a [K04150]
* hrh2b (108276662): histamine receptor H2b [K04150]
* hrh3 (108259590): histamine H3 receptor [K04151]
* 108267321: histamine receptor H3 [K04151]
* 108270583: histamine receptor H3 [K04151]
* 108255563: 5-hydroxytryptamine receptor 1 [K04153]
* htr1fb (108258890): 5-hydroxytryptamine receptor 1F [K04153]
* 108265150: 5-hydroxytryptamine receptor 1 [K04153]
* 108265185: 5-hydroxytryptamine receptor 1 [K04153]
* htr1fa (108266836): 5-hydroxytryptamine receptor 1F [K04153]
* htr1b (108269541): 5-hydroxytryptamine receptor 1B [K04153]
* htr1d (108269542): 5-hydroxytryptamine receptor 1D [K04153]
* 108275856: 5-hydroxytryptamine receptor 1 [K04153]
* htr1ab (108278464): 5-hydroxytryptamine (serotonin) receptor 1A b [K04153]
* htr2cl1 (108267122): 5-hydroxytryptamine (serotonin) receptor 2C, G protein-coupled-like 1 [K04157]
* htr2b (108271065): 5-hydroxytryptamine receptor 2 [K04157]
* htr2ab (108272355): 5-hydroxytryptamine receptor 2A [K04157]
* 108278586: 5-hydroxytryptamine receptor 2 [K04157]
* 108260501: 5-hydroxytryptamine receptor 4 [K04160]
* htr4 (108269380): 5-hydroxytryptamine receptor 4 isoform X1 [K04160]
* si:dkey-247m21.3 (108278505): 5-hydroxytryptamine receptor 4 isoform X1 [K04160]
* htr5ab (108268103): 5-hydroxytryptamine (serotonin) receptor 5A, genome duplicate b [K04161]
* htr5aa (108280518): 5-hydroxytryptamine (serotonin) receptor 5A, genome duplicate a [K04161]
* htr6 (108276304): 5-hydroxytryptamine receptor 6 [K04162]
* htr7c (108255340): 5-hydroxytryptamine receptor 7 [K04163]
* htr7a (108269685): 5-hydroxytryptamine receptor 7 [K04163]
* 108273630: 5-hydroxytryptamine receptor 7 [K04163]
* mc3r (108265186): melanocortin receptor 3 [K04201]
* mc4r (108280642): melanocortin receptor 4 [K04202]
* oprd1b (108269915): opioid receptor, delta 1b [K04213]
* oprd1a (108272459): opioid receptor, delta 1a [K04213]
* 108267332: kappa-type opioid receptor [K04214]
* oprk1 (108268135): kappa-type opioid receptor [K04214]
* oprm1 (108262849): mu-type opioid receptor [K04215]
* 108275540: nociceptin receptor [K04216]
* oprl1 (108275588): nociceptin receptor [K04216]
* tacr1a (108255984): tachykinin receptor 1a [K04222]
* tacr2 (108263369): tachykinin receptor 2 [K04223]
* tacr3a (108260513): tachykinin receptor 3a [K04224]
* tacr3l (108260609): tachykinin receptor 3-like [K04224]
* 108275826: tachykinin receptor 3 [K04224]
* 108255230: adenosine receptor A1 [K04265]
* adora1b (108265083): adenosine receptor A1b [K04265]
* adora2ab (108278457): adenosine A2a receptor b [K04266]
* adora2b (108259885): adenosine receptor A2b [K04267]
* 128633572: adenosine receptor A3 [K04268]
* 108263933: P2Y purinoceptor 2 [K04269]
* 124628063: P2Y purinoceptor 2 [K04269]
* 108274566: P2Y purinoceptor 1 [K04270]
* 108275145: P2Y purinoceptor 1 [K04270]
* si:dkey-78k11.9 (108276269): P2Y purinoceptor 1 [K04270]
* p2ry1 (124628108): P2Y purinoceptor 1 [K04270]
* p2ry4 (108269262): P2Y purinoceptor 4 [K04271]
* 108264849: P2Y purinoceptor 6 [K04272]
* 108280198: P2Y purinoceptor 12 [K04298]
* 108277515: P2Y purinoceptor 14 [K04299]
* prkacaa (100528913): protein kinase, cAMP-dependent, catalytic, alpha, genome duplicate a [K04345; EC 2.7.11.11]
* prkacab (108258341): cAMP-dependent protein kinase catalytic subunit alpha [K04345; EC 2.7.11.11]
* prkacbb (108267323): protein kinase, cAMP-dependent, catalytic, beta b isoform X1 [K04345; EC 2.7.11.11]
* prkacba (108270713): protein kinase, cAMP-dependent, catalytic, beta a [K04345; EC 2.7.11.11]
* gng12a (100529033): guanine nucleotide-binding protein G(I)/G(S)/G(O) subunit gamma-12a [K04347]
* gng12b (108271932): guanine nucleotide-binding protein G(I)/G(S)/G(O) subunit gamma-12 [K04347]
* 108276218: guanine nucleotide-binding protein G(I)/G(S)/G(O) subunit gamma-12-like [K04347]
* gnao1a (108264367): guanine nucleotide binding protein (G protein), alpha activating activity polypeptide O, a isoform X1 [K04534]
* gnao1b (108271008): guanine nucleotide binding protein (G protein), alpha activating activity polypeptide O, b [K04534]
* gnb1a (108265728): guanine nucleotide-binding protein G(I)/G(S)/G(T) subunit beta-1 [K04536]
* gnb1b (108272010): guanine nucleotide binding protein (G protein), beta polypeptide 1b [K04536]
* gnb2 (108260230): guanine nucleotide-binding protein G(I)/G(S)/G(T) subunit beta-2 [K04537]
* 108270972: guanine nucleotide-binding protein subunit beta-4 [K04538]
* gnb4a (108280743): guanine nucleotide-binding protein subunit beta-4 [K04538]
* gnb5a (108274523): guanine nucleotide-binding protein subunit beta-5a [K04539]
* gnb5b (124627794): guanine nucleotide-binding protein subunit beta-5b [K04539]
* gng3 (108279230): guanine nucleotide-binding protein G(I)/G(S)/G(O) subunit gamma-3 [K04540]
* gng5 (100528226): guanine nucleotide-binding protein G(I)/G(S)/G(O) subunit gamma-5 [K04542]
* si:ch211-286b5.5 (108258470): guanine nucleotide-binding protein G(I)/G(S)/G(O) subunit gamma-5 [K04542]
* si:dkey-204f11.64 (108274053): guanine nucleotide-binding protein G(I)/G(S)/G(O) subunit gamma-5 [K04542]
* gng7 (108267449): guanine nucleotide-binding protein G(I)/G(S)/G(O) subunit gamma-7 [K04543]
* gng8 (108278503): guanine nucleotide-binding protein G(I)/G(S)/G(O) subunit gamma-8 [K04544]
* gng10 (108259960): guanine nucleotide-binding protein G(I)/G(S)/G(O) subunit gamma-10 [K04545]
* gng13a (108258670): guanine nucleotide-binding protein G(I)/G(S)/G(O) subunit gamma-13 [K04547]
* gng13b (108274315): guanine nucleotide-binding protein G(I)/G(S)/G(O) subunit gamma-13 [K04547]
* gngt1 (108257427): guanine nucleotide-binding protein G(T) subunit gamma-T1 [K04548]
* gngt2b (108273634): guanine nucleotide-binding protein G(I)/G(S)/G(O) subunit gamma-T2 [K04549]
* grm1b (108270069): metabotropic glutamate receptor 1b [K04603]
* grm1a (108279026): metabotropic glutamate receptor 1 [K04603]
* grm5a (108277301): glutamate receptor, metabotropic 5a [K04604]
* grm5b (108277953): metabotropic glutamate receptor 5b [K04604]
* grm2a (108272171): glutamate receptor, metabotropic 2a [K04605]
* grm2b (108281021): glutamate receptor, metabotropic 2b isoform X1 [K04605]
* grm3 (108263977): metabotropic glutamate receptor 3 isoform X1 [K04606]
* 108271537: metabotropic glutamate receptor 4 [K04607]
* grm4 (108272196): metabotropic glutamate receptor 4 isoform X1 [K04607]
* grm6a (100304477): glutamate receptor, metabotropic 6a [K04608]
* grm7 (108280992): metabotropic glutamate receptor 7 [K04609]
* grm8b (108274531): glutamate receptor, metabotropic 8b [K04610]
* grm8a (108280139): metabotropic glutamate receptor 8 [K04610]
* gabbr2 (108256790): gamma-aminobutyric acid type B receptor [K04615]
* gabbr1b (108273306): gamma-aminobutyric acid type B receptor subunit 1 isoform X1 [K04615]
* gabbr1a (108277950): gamma-aminobutyric acid type B receptor subunit 1 isoform X1 [K04615]
* gnaia (100526828): guanine nucleotide binding protein (G protein), alpha inhibiting activity polypeptide a [K04630]
* gnai2a (108254730): guanine nucleotide-binding protein G(i) subunit alpha-2a isoform X1 [K04630]
* gnai3 (108265813): guanine nucleotide-binding protein G(i) subunit alpha isoform X2 [K04630]
* gnai2b (108271854): guanine nucleotide-binding protein G(i) subunit alpha-2b isoform X1 [K04630]
* gnai1 (108279833): guanine nucleotide-binding protein G(i) subunit alpha-1 [K04630]
* 108265241: guanine nucleotide-binding protein G(s) subunit alpha isoform X3 [K04632]
* gnas (108272652): guanine nucleotide-binding protein G(s) subunit alpha isoform X3 [K04632]
* gnal (108256214): guanine nucleotide-binding protein G(olf) subunit alpha [K04633]
* gnal2 (108262790): guanine nucleotide-binding protein G(olf) subunit alpha [K04633]
* 108260018: guanine nucleotide-binding protein G(q) subunit alpha [K04634]
* 108260019: guanine nucleotide-binding protein subunit alpha-11 [K04634]
* 108271202: guanine nucleotide-binding protein subunit alpha-11 [K04635]
* gna11b (108280682): guanine nucleotide-binding protein subunit alpha-11b [K04635]
* chrna3 (108264698): neuronal acetylcholine receptor subunit alpha-3 [K04805]
* chrna4b (108270776): neuronal acetylcholine receptor subunit alpha-4b [K04806]
* chrna6 (108260984): neuronal acetylcholine receptor subunit alpha-6 isoform X1 [K04808]
* chrna8 (108260988): neuronal acetylcholine receptor subunit alpha-7 [K04809]
* chrna7a (108270560): neuronal acetylcholine receptor subunit alpha-7a [K04809]
* chrna11 (108273254): cholinergic receptor, nicotinic, alpha 11 isoform X1 [K04809]
* 108274439: neuronal acetylcholine receptor subunit alpha-7 isoform X1 [K04809]
* chrnb5a (108260809): neuronal acetylcholine receptor subunit beta-2 [K04813]
* chrnb2 (108265922): neuronal acetylcholine receptor subunit beta-2 [K04813]
* chrnb5b (108268717): neuronal acetylcholine receptor subunit beta-2 [K04813]
* chrnb4 (124627904): neuronal acetylcholine receptor subunit beta-4 isoform X1 [K04815]
* 108258316: 5-hydroxytryptamine receptor 3A [K04819]
* 108260380: 5-hydroxytryptamine receptor 3A [K04819]
* 108270621: 5-hydroxytryptamine receptor 3A [K04819]
* 108274429: 5-hydroxytryptamine receptor 3A [K04819]
* 108274645: 5-hydroxytryptamine receptor 3A [K04819]
* htr3b (108278598): 5-hydroxytryptamine receptor 3B [K04819]
* htr3a (108278607): 5-hydroxytryptamine receptor 3A [K04819]
* slc6a1b (108255294): sodium- and chloride-dependent GABA transporter 1b [K05034]
* slc6a1a (108276326): sodium- and chloride-dependent GABA transporter 1a [K05034]
* slc6a1l (108279609): sodium- and chloride-dependent GABA transporter 1 [K05034]
* slc6a2 (108259314): sodium-dependent noradrenaline transporter [K05035]
* slc6a3 (108272311): sodium-dependent dopamine transporter isoform X1 [K05036]
* slc6a4b (108255560): solute carrier family 6 member 4b [K05037]
* slc6a4a (108277825): solute carrier family 6 member 4a [K05037]
* slc6a9 (108267391): sodium- and chloride-dependent glycine transporter 1 [K05038]
* slc6a5 (108270648): sodium- and chloride-dependent glycine transporter 2 [K05038]
* slc6a11b (108255293): sodium- and chloride-dependent GABA transporter 3 [K05044]
* 108264339: sodium- and chloride-dependent GABA transporter 2 isoform X1 [K05045]
* 108279369: sodium- and chloride-dependent GABA transporter 2 [K05045]
* 124627011: sodium- and chloride-dependent GABA transporter 2 [K05045]
* 124627014: sodium- and chloride-dependent GABA transporter 2-like isoform X1 [K05045]
* 108271591: sodium- and chloride-dependent GABA transporter 2 [K05046]
* 108271734: sodium- and chloride-dependent GABA transporter 2-like isoform X1 [K05046]
* slc6a22.1 (108271735): sodium- and chloride-dependent GABA transporter 2 isoform X2 [K05046]
* slc6a13 (108274519): sodium- and chloride-dependent GABA transporter 2 [K05046]
* 108279763: sodium- and chloride-dependent GABA transporter 2 [K05046]
* 108279915: sodium- and chloride-dependent GABA transporter 2 isoform X1 [K05046]
* gabra2a (108262858): gamma-aminobutyric acid receptor subunit alpha-2 [K05175]
* gabra4 (108268622): gamma-aminobutyric acid receptor subunit alpha-4 [K05175]
* 108268623: gamma-aminobutyric acid receptor subunit alpha-2 [K05175]
* gabra5 (108271515): gamma-aminobutyric acid receptor subunit alpha-5 [K05175]
* gabra6a (108275227): gamma-aminobutyric acid receptor subunit alpha-6a [K05175]
* 108278460: gamma-aminobutyric acid receptor subunit alpha-3 isoform X1 [K05175]
* gabra6b (108278497): gamma-aminobutyric acid receptor subunit alpha-6 [K05175]
* gabra1 (108278498): gamma-aminobutyric acid receptor subunit alpha-1 [K05175]
* gabrb1 (108263432): gamma-aminobutyric acid receptor subunit beta-1 isoform X1 [K05181]
* gabrb3 (108271514): gamma-aminobutyric acid receptor subunit beta-3 isoform X1 [K05181]
* gabrb2a (108274468): gamma-aminobutyric acid receptor subunit beta-2a isoform X1 [K05181]
* 108278475: gamma-aminobutyric acid receptor subunit beta-2 isoform X1 [K05181]
* gabrd (108265105): gamma-aminobutyric acid receptor subunit delta [K05184]
* gabrg1 (108263434): gamma-aminobutyric acid receptor subunit gamma-1 isoform X2 [K05186]
* 108272279: gamma-aminobutyric acid receptor subunit gamma-3 isoform X1 [K05186]
* gabrg2 (108279351): gamma-aminobutyric acid receptor subunit gamma-2 isoform X2 [K05186]
* gabrzb (108262825): gamma-aminobutyric acid receptor subunit pi [K05189]
* gabrz (108273489): gamma-aminobutyric acid type A receptor subunit zeta isoform X1 [K05189]
* 108256477: gamma-aminobutyric acid receptor subunit rho-3 [K05190]
* gabrr1 (108256869): gamma-aminobutyric acid receptor subunit rho-1 [K05190]
* gabrr2b (108256881): gamma-aminobutyric acid receptor subunit rho-2 isoform X1 [K05190]
* gabrr2a (108269496): gamma-aminobutyric acid receptor subunit rho-2a [K05190]
* 108270165: gamma-aminobutyric acid receptor subunit rho-1 [K05190]
* gabrr3a (108276628): gamma-aminobutyric acid receptor subunit rho-3a [K05190]
* gabrb4 (108278509): gamma-aminobutyric acid receptor subunit beta-4 [K05192]
* glra1 (108269080): glycine receptor subunit alphaZ1 isoform X1 [K05193]
* glra3 (108263004): glycine receptor subunit alpha-3 isoform X1 [K05195]
* glrba (108260895): glycine receptor, beta a isoform X1 [K05196]
* glrbb (108268495): glycine receptor, beta b isoform X1 [K05196]
* gria1a (108269350): glutamate receptor 1a isoform X1 [K05197]
* gria1b (108279306): glutamate receptor 1b isoform X1 [K05197]
* gria2a (108260487): glutamate receptor 2a isoform X1 [K05198]
* gria2b (108268435): glutamate receptor 2b isoform X2 [K05198]
* gria3a (108259758): glutamate receptor 3 isoform X1 [K05199]
* gria3b (108268859): glutamate receptor 3b isoform X1 [K05199]
* gria4a (108278238): glutamate receptor 4a isoform X1 [K05200]
* gria4b (108279362): glutamate receptor 4b isoform X1 [K05200]
* grik1a (108276562): glutamate receptor ionotropic, kainate 1 [K05201]
* grik1b (108277896): glutamate receptor ionotropic, kainate 1 [K05201]
* grik2 (108271497): glutamate receptor ionotropic, kainate 2 isoform X1 [K05202]
* 108279510: glutamate receptor ionotropic, kainate 2 [K05202]
* grik3 (108277414): glutamate receptor ionotropic, kainate 3 [K05203]
* grik4 (108277597): glutamate receptor ionotropic, kainate 4 [K05204]
* grik5 (108266410): glutamate receptor ionotropic, kainate 5 [K05205]
* grin1b (108255876): glutamate receptor ionotropic, NMDA 1b isoform X1 [K05208]
* grin1a (108278500): glutamate receptor ionotropic, NMDA 1a isoform X4 [K05208]
* grin2ab (108258284): glutamate receptor ionotropic, NMDA 2A [K05209]
* grin2aa (108274125): glutamate receptor ionotropic, NMDA 2A [K05209]
* grin2bb (108258482): glutamate receptor, ionotropic, N-methyl D-aspartate 2B, genome duplicate b [K05210]
* 108272399: glutamate receptor ionotropic, NMDA 2B [K05210]
* grin2cb (108273492): glutamate receptor ionotropic, NMDA 2C [K05211]
* grin2ca (108274822): glutamate receptor, ionotropic, N-methyl D-aspartate 2Ca [K05211]
* grin2da (108272392): glutamate receptor ionotropic, NMDA 2D [K05212]
* grin2db (108276343): glutamate receptor ionotropic, NMDA 2D [K05212]
* grin3a (108276640): glutamate receptor ionotropic, NMDA 3A [K05213]
* grin3ba (108261658): glutamate receptor ionotropic, NMDA 3B [K05214]
* grin3bb (108270743): glutamate receptor ionotropic, NMDA 3B [K05214]
* p2rx1 (108260336): P2X purinoceptor 1 isoform X1 [K05215]
* p2rx2 (108255423): P2X purinoceptor 2 [K05216]
* p2rx3b (108262787): P2X purinoceptor 3b [K05217]
* p2rx3a (108268552): P2X purinoceptor 3a [K05217]
* p2rx4a (108279151): P2X purinoceptor 4a isoform X1 [K05218]
* p2rx5 (108260045): P2X purinoceptor 5 isoform X1 [K05219]
* p2rx8 (108277977): purinergic receptor P2X, ligand-gated ion channel, 8 isoform X1 [K05219]
* pomca (100304596): proopiomelanocortin a precursor [K05228]
* pomcb (108257754): proopiomelanocortin b [K05228]
* agrp (108259146): agouti related protein [K05231]
* tac1 (100528498): protachykinin-1 precursor [K05239]
* tac3a (108276280): tachykinin-3a isoform X2 [K05240]
* tac3b (124628671): tachykinin 3 [K05240]
* slc1a1 (108267129): excitatory amino acid transporter 3 [K05612]
* slc1a2a (108259331): excitatory amino acid transporter 2a isoform X2 [K05613]
* slc1a2b (108274443): excitatory amino acid transporter 2b isoform X1 [K05613]
* slc1a9 (108278773): solute carrier family 1 member 9 [K05613]
* slc1a3a (108255653): solute carrier family 1 member 3a [K05614]
* slc1a3b (108276844): solute carrier family 1 member 3b [K05614]
* 108270573: excitatory amino acid transporter 1 [K05617]
* 108271210: excitatory amino acid transporter 1 [K05617]
* slc1a7a (108267620): solute carrier family 1 member 7a isoform X2 [K05618]
* slc1a8a (108271187): excitatory amino acid transporter 5 [K05618]
* slc1a7b (108275751): solute carrier family 1 member 7b [K05618]
* 108269598: dopamine receptor D5 [K05840]
* drd5a (108275761): D(1) dopamine receptor [K05840]
* 108258041: 1-phosphatidylinositol 4,5-bisphosphate phosphodiesterase beta-4 isoform X1 [K05858; EC 3.1.4.11]
* plcb1l (108258091): 1-phosphatidylinositol 4,5-bisphosphate phosphodiesterase beta-1 isoform X1 [K05858; EC 3.1.4.11]
* plcb3 (108267602): 1-phosphatidylinositol 4,5-bisphosphate phosphodiesterase beta-3 isoform X1 [K05858; EC 3.1.4.11]
* plcb2 (108269611): 1-phosphatidylinositol 4,5-bisphosphate phosphodiesterase beta-2 [K05858; EC 3.1.4.11]
* 108270307: 1-phosphatidylinositol 4,5-bisphosphate phosphodiesterase beta-1 [K05858; EC 3.1.4.11]
* plcb4a (108270308): 1-phosphatidylinositol 4,5-bisphosphate phosphodiesterase beta-4 isoform X1 [K05858; EC 3.1.4.11]
* gnb3a (108266619): guanine nucleotide-binding protein G(I)/G(S)/G(T) subunit beta-3a [K07825]
* gnb3b (108272554): guanine nucleotide-binding protein G(I)/G(S)/G(T) subunit beta-3b [K07825]
* gng2 (108263758): guanine nucleotide-binding protein G(I)/G(S)/G(O) subunit gamma-2 [K07826]
* adcy1a (108257925): adenylate cyclase type 1 [K08041; EC 4.6.1.1]
* adcy1b (108267157): adenylate cyclase type 1b [K08041; EC 4.6.1.1]
* adcy2a (108272199): adenylate cyclase type 2 [K08042; EC 4.6.1.1]
* adcy2b (108272792): adenylate cyclase type 2b isoform X1 [K08042; EC 4.6.1.1]
* adcy3a (108271861): adenylate cyclase type 3 isoform X1 [K08043; EC 4.6.1.1]
* 108275460: adenylate cyclase type 3-like [K08043; EC 4.6.1.1]
* 108260803: adenylate cyclase type 4 isoform X1 [K08044; EC 4.6.1.1]
* adcy5 (108266230): adenylate cyclase type 5 isoform X2 [K08045; EC 4.6.1.1]
* adcy6b (108276068): adenylate cyclase type 6 [K08046; EC 4.6.1.1]
* adcy7 (108259218): adenylate cyclase type 7 isoform X1 [K08047; EC 4.6.1.1]
* si:dkey-206f10.1 (108257757): adenylate cyclase type 8 [K08048; EC 4.6.1.1]
* adcy8 (108280230): adenylate cyclase type 8 isoform X2 [K08048; EC 4.6.1.1]
* adcy9a (108259388): adenylate cyclase type 9 [K08049; EC 4.6.1.1]
* 108265875: chromaffin granule amine transporter [K08155]
* slc18a2 (108270156): synaptic vesicular amine transporter [K08155]
* 108256855: P2Y purinoceptor 11 [K08387]
* 108257204: P2Y purinoceptor 11 [K08387]
* 108257205: P2Y purinoceptor 11 [K08387]
* 108257206: P2Y purinoceptor 11 [K08387]
* 108257208: P2Y purinoceptor 11 [K08387]
* 108257209: P2Y purinoceptor 11 [K08387]
* p2ry11 (108257332): P2Y purinoceptor 11 [K08387]
* 108257333: P2Y purinoceptor 11 [K08387]
* 108261620: P2Y purinoceptor 11 [K08387]
* 108261875: P2Y purinoceptor 11 [K08387]
* 128628633: P2Y purinoceptor 11 [K08387]
* 128629087: P2Y purinoceptor 11 [K08387]
* 128629088: P2Y purinoceptor 11 [K08387]
* 108280160: P2Y purinoceptor 13 [K08388]
* 108280189: P2Y purinoceptor 13 [K08388]
* slc17a6b (108259138): vesicular glutamate transporter 2.1 [K12302]
* slc17a7a (108260804): solute carrier family 17 member 7a [K12302]
* slc17a7b (108261301): vesicular glutamate transporter 1 isoform X1 [K12302]
* slc17a8 (108263983): vesicular glutamate transporter 3 isoform X1 [K12302]
* slc17a6a (108274505): vesicular glutamate transporter 2.2 [K12302]
* slc17a9b (108276160): solute carrier family 17 member 9b [K12303]
* slc5a7a (108258410): high-affinity choline transporter 1 [K14387]
* 108261081: high-affinity choline transporter 1 [K14387]
* slc18a3a (108262949): probable vesicular acetylcholine transporter-A [K14636]
* 108273604: probable vesicular acetylcholine transporter-B [K14636]
* 108265235: vesicular inhibitory amino acid transporter [K15015]
* slc32a1 (108272428): vesicular inhibitory amino acid transporter [K15015]
* pdyn (100528666): proenkephalin-B precursor [K15840]
* penkb (108267267): proenkephalin b [K18832]
* penka (108280728): proenkephalin a [K18832]
* prkcba (108258960): protein kinase C, beta a isoform X1 [K19662; EC 2.7.11.13]
* prkcbb (108260780): protein kinase C beta type isoform X1 [K19662; EC 2.7.11.13]
* prkcg (108266582): protein kinase C gamma type isoform X1 [K19663; EC 2.7.11.13]
* pnocb (108257656): prepronociceptin b [K25696]
* pnoca (108270041): prepronociceptin [K25696]
* 108255127: opioid growth factor receptor [K27951]
* ogfrl1 (108263715): opioid growth factor receptor [K27951]
* ogfr (108276469): opioid growth factor receptor [K27951]
* 108280998: opioid growth factor receptor [K27951]
* 128628671: opioid growth factor receptor [K27951]
